L-asparagine biosynthesis in Hymenobacter oligotrophus

Class: Amino-acid biosynthesis. Proteins placed by automatic annotation (unreviewed entries).

Sub-pathway: L-asparagine from L-aspartate (ammonia route)
Step 1 of 1: aspartate--ammonia ligase (EC 6.3.1.1). Genes: asnA (D3Y59_02510, A0A3B7R8M4)
  L-aspartate + NH4(+) + ATP = L-asparagine + AMP + diphosphate + H(+) [RHEA:11372]
